superpathway of gibberellin GA12 biosynthesis

Organism: Arabidopsis lyrata
Source: AlyrataCyc enzyme list, placed on PMN pathways by enzyme name (computationally predicted pathway/genome database)

Reactions in order:
[ent-kaurene biosynthesis I]
1. geranylgeranyl diphosphate => (-)-ent-copalyl diphosphate (EC 5.5.1.13; 5.5.1.13-RXN)
   enzyme: ent-copalyl diphosphate synthase, encoded by AL6G50150
2. (-)-ent-copalyl diphosphate => diphosphate + ent-kaurene (EC 4.2.3.19; 4.2.3.19-RXN)
   enzyme: ent-kaurene synthase, encoded by AL2G40070
[GA12 biosynthesis]
3. H+ + ent-kaurene + dioxygen + NADPH => H2O + NADP+ + ent-kaurenol (EC 1.14.13.78; 1.14.13.78-RXN)
   enzyme: ent-kaur-16-ene oxidase, encoded by AL6G37830, AL6G37840, AL6G37850
4. ent-kaurenol + NADPH + H+ + dioxygen => ent-kaurenal + NADP+ + 2 H2O (EC 1.14.13.78; RXN-5242)
   enzyme: ent-kaurenol 19-dehydrogenase, encoded by AL6G37830, AL6G37840, AL6G37850
5. ent-kaurenal + NADPH + dioxygen => ent-kaur-16-en-19-oate + NADP+ + H2O (EC 1.14.13.78; RXN-7580)
   enzyme: ent-kaurenal 19-hydroxylase, encoded by AL6G37830, AL6G37840, AL6G37850
6. H+ + ent-kaur-16-en-19-oate + dioxygen + NADPH => ent-7α-hydroxykaur-16-en-19-oate + H2O + NADP+ (EC 1.14.13.79; 1.14.13.79-RXN)
   enzyme: ent-kaurenoate monooxygenase, encoded by AL1G14920, AL4G27830
7. ent-7α-hydroxykaur-16-en-19-oate + NADPH + H+ + dioxygen => gibberellin A12-aldehyde + NADP+ + 2 H2O (EC 1.14.13.79; RXN1F-160)
   no enzyme is linked to this step in the database
8. gibberellin A12-aldehyde + NADPH + dioxygen => gibberellin A12 + NADP+ + H2O (EC 1.14.13.79; RXN1F-161)
   enzyme: GA12-aldehyde monooxygenase, encoded by AL1G14920, AL4G27830

Genes (7): AL6G50150, AL2G40070, AL6G37830, AL6G37840, AL6G37850, AL1G14920, AL4G27830

Identifier: PWY-5053
Pathway class: Gibberellin and Gibberellin Precursor Biosynthesis
Sub-pathways: GA12 biosynthesis; ent-kaurene biosynthesis I
Linked pathways: geranylgeranyl diphosphate -> geranylgeranyl diphosphate biosynthesis
Evidence in the reference record: computational

Summary (from the reference record of this pathway):
Note: The existence of this superpathway in poplar has been computationally predicted. A preliminary review by a curator indicates that the pathway might be relevant in poplar. Most importantly, GA12, which is derived from ent-kaurene, and many of its downstream products have been detected in Populus species [PMID 10888850, 11941469, 11867101, 19228336] and the steps of GA12 biosynthesis appear to be conserved among higher plants [PMID 16236158]. In addition, there is evidence for the transcription of a putative ent-copalyl diphosphate synthase in Populus tremula [PMID 16236158]. Nevertheless, the existence of this pathway in poplar has not been experimentally verified. For more information on the pathway please refer to the corresponding PlantCyc pathway linked to this page and please refer to the component subpathways linked to this pathway.
